Pathway: Hematopoietic cell lineage - Ovis canadensis (bighorn sheep)
KEGG pathway ocan04640
Organism: Ovis canadensis (bighorn sheep) (Eukaryotes > Animals > Mammals > Artiodactyla)
Genes are placed on KEGG's reference pathway by orthology. The organism may not use every step.
Only part of this genome's gene assignments is listed here.
Class: Organismal Systems > Immune system

Blood-cell development progresses from a hematopoietic stem cell (HSC), which can undergo either self-renewal or differentiation into a multilineage committed progenitor cell: a common lymphoid progenitor (CLP) or a common myeloid progenitor (CMP). A CLP gives rise to the lymphoid lineage of white blood cells or leukocytes-the natural killer (NK) cells and the T and B lymphocytes. A CMP gives rise to the myeloid lineage, which comprises the rest of the leukocytes, the erythrocytes (red blood cells), and the megakaryocytes that produce platelets important in blood clotting. Cells undergoing these differentiation process express a stage- and lineage-specific set of surface markers. Therefore cellular stages are identified by the specific expression patterns of these genes.

## Genes
- DNTT (138427972): DNA nucleotidylexotransferase [K00977; EC 2.7.7.31]
- MME (138424728): neprilysin [K01389; EC 3.4.24.11]
- TNF (138425411): tumor necrosis factor superfamily, member 2 [K03156]
- CD59 (138420419): CD59 antigen [K04008]
- IL1R1 (138437109): interleukin 1 receptor type I [K04386]
- IL1R2 (138437110): interleukin 1 receptor type II [K04387]
- CD14 (138441376): monocyte differentiation antigen CD14 [K04391]
- IL1B (138435556): interleukin 1 beta [K04519]
- IL3 (138441745): interleukin 3 [K04736]
- IL6R (138415215): interleukin 6 receptor [K05055]
- IL11RA (138432566): interleukin 11 receptor alpha [K05056]
- CSF3R (138438508): granulocyte colony-stimulating factor receptor [K05061]
- IL5RA (138424915): interleukin 5 receptor alpha [K05067]
- IL2RA (138417308): interleukin 2 receptor alpha [K05068]
- IL4R (138429174): interleukin 4 receptor [K05071]
- IL7R (138421796): interleukin 7 receptor [K05072]
- EPOR (138440195): erythropoietin receptor [K05079]
- CSF1R (138441429): macrophage colony-stimulating factor 1 receptor [K05090; EC 2.7.10.1]
- KIT (138442145): proto-oncogene tyrosine-protein kinase Kit [K05091; EC 2.7.10.1]
- FLT3 (138446595): fms-related tyrosine kinase 3 [K05092; EC 2.7.10.1]
- IL6 (138439207): interleukin 6 [K05405]
- IL11 (138419285): interleukin 11 [K05417]
- CSF2 (138441744): granulocyte-macrophage colony-stimulating factor [K05427]
- IL5 (138441743): interleukin 5 [K05428]
- IL4 (138441742): interleukin 4 [K05430]
- IL7 (138446224): interleukin 7 [K05431]
- EPO (138429730): erythropoietin [K05437]
- CSF1 (138432269): macrophage colony-stimulating factor 1 [K05453]
- FLT3LG (138419068): fms-related tyrosine kinase 3 ligand [K05454]
- KITLG (138437237): KIT ligand [K05461]
- CD44 (138420456): CD44 antigen [K06256]
- GP5 (138422401): platelet glycoprotein V [K06260]
- GP1BA (138447404): platelet glycoprotein Ib alpha chain [K06261]
- GP1BB (138422939): platelet glycoprotein Ib beta chain [K06262]
- GP9 (138424323): platelet glycoprotein IX [K06263]
- CD2 (138446667): T-cell surface glycoprotein CD2 [K06449]
- CD3D (138421283): T-cell surface glycoprotein CD3 delta chain [K06450]
- CD3G (138421282): T-cell surface glycoprotein CD3 gamma chain [K06452]
- CD4 (138436008): T-cell surface glycoprotein CD4 [K06454]
- CD8A (138436886): T-cell surface glycoprotein CD8 alpha chain [K06458]
- ITGAM (138429322): integrin alpha M [K06461]
- CD19 (138429629): B-lymphocyte antigen CD19 [K06465]
- CD24 (138444789): CD24 antigen [K06469]
- 138419122: CD33 antigen [K06473]
- ITGA2B (138414360): integrin alpha 2B [K06476]
- ITGA1 (138422019): integrin alpha 1 [K06480]
- ITGA2 (138422020): integrin alpha 2 [K06481]
- ITGA3 (138415070): integrin alpha 3 [K06482]
- ITGA4 (138433799): integrin alpha 4 [K06483]
- ITGA5 (138437269): integrin alpha 5 [K06484]
- ITGA6 (138433862): integrin alpha 6 [K06485]
- ITGB3 (138414369): integrin beta 3 [K06493]
- FCGR1A (138447427): high affinity immunoglobulin gamma Fc receptor I [K06498]
- TFRC (138422116): transferrin receptor [K06503]
- ANPEP (138423595): aminopeptidase N [K11140; EC 3.4.11.2]
